Lipid metabolism > lipid degradation > fatty acid degradation > auxiliary degradation activities
Amborella trichopoda, MapMan bin assignment (PLAZA 5.0)

Identifier: 5.7.3.5
Parent bin: Lipid metabolism > lipid degradation > fatty acid degradation
Child terms with annotated genes: Lipid metabolism > lipid degradation > fatty acid degradation > auxiliary degradation activities > dodecenoyl-CoA isomerase (4); Lipid metabolism > lipid degradation > fatty acid degradation > auxiliary degradation activities > dienoyl-CoA isomerase (1); Lipid metabolism > lipid degradation > fatty acid degradation > auxiliary degradation activities > dienoyl-CoA reductase (1); Lipid metabolism > lipid degradation > fatty acid degradation > auxiliary degradation activities > acyl-CoA thioesterase (1)

Lipid metabolism > lipid degradation > fatty acid degradation > auxiliary degradation activities > dodecenoyl-CoA isomerase (4):
ATR0127G015, ATR0307G026, ATR0307G075, ATR0626G146

Lipid metabolism > lipid degradation > fatty acid degradation > auxiliary degradation activities > dienoyl-CoA isomerase (1):
ATR0582G102

Lipid metabolism > lipid degradation > fatty acid degradation > auxiliary degradation activities > dienoyl-CoA reductase (1):
- ATR0697G295

Lipid metabolism > lipid degradation > fatty acid degradation > auxiliary degradation activities > acyl-CoA thioesterase (1):
ATR1125G078
